Taurine and hypotaurine metabolism - Francisella opportunistica
KEGG pathway foo00430
Organism: Francisella opportunistica (Prokaryotes > Bacteria > other Gammaproteobacteria > Francisella)
Derived from the reference map by orthology, which does not show that the pathway is active here.
Class: Metabolism > Metabolism of other amino acids

[Phosphate acetyltransferase-acetate kinase pathway, acetyl-CoA => acetate (module M00579, complete in this genome)]
Step 1: Acetyl-CoA <=> Acetyl phosphate. Acetyl-CoA + Orthophosphate <=> CoA + Acetyl phosphate (R00230, EC 2.3.1.8). Catalysed by phosphate acetyltransferase: CGC45_00460.
Step 2: Acetyl phosphate <=> Acetate. ATP + Acetate <=> ADP + Acetyl phosphate (R00315, EC 2.7.2.1). Catalysed by acetate kinase: CGC45_00455.

[Further reactions]
  Taurine => 5-L-Glutamyl-taurine. (5-L-Glutamyl)-peptide + Taurine <=> Peptide + 5-L-Glutamyl-taurine (R01687, EC 2.3.2.2). Catalysed by gamma-glutamyltranspeptidase / glutathione hydrolase: ggt (CGC45_03425).

[Modules complete in this genome]
  Phosphate acetyltransferase-acetate kinase pathway, acetyl-CoA => acetate (M00579)
